A KEGG organism pathway
Organism: Pituophis catenifer annectens (San Diego gophersnake) (Eukaryotes > Animals > Reptiles > Squamata)
Derived from the reference map by orthology, which does not show that the pathway is active here.

[Reactions]
- L-Selenocysteine => L-Alanine + Hydrogen selenide. L-Selenocysteine + Reduced acceptor <=> Hydrogen selenide + L-Alanine + Acceptor (R03599, EC 4.4.1.16). Catalysed by selenocysteine lyase: SCLY (139317803).
- Hydrogen selenide => Selenophosphoric acid. ATP + Hydrogen selenide + H2O <=> AMP + Selenophosphoric acid + Orthophosphate (R03595, EC 2.7.9.3). Catalysed by selenide, water dikinase: 139312953, SEPHS1 (139319270).
- O-Phosphoseryl-tRNA(Sec) + Selenophosphoric acid => L-Selenocysteinyl-tRNA(Sec). O-Phosphoseryl-tRNA(Sec) + Selenophosphoric acid + H2O <=> L-Selenocysteinyl-tRNA(Sec) + 2 Orthophosphate (R08224, EC 2.9.1.2). Catalysed by O-phospho-L-seryl-tRNASec:L-selenocysteinyl-tRNA synthase: SEPSECS (139320098).
- Selenate => Adenylyl selenate. ATP + Selenate <=> Diphosphate + Adenylyl selenate (R04929, EC 2.7.7.4). Catalysed by 3'-phosphoadenosine 5'-phosphosulfate synthase: PAPSS2 (139317855), PAPSS1 (139320061).
- Se-Methyl-L-selenocysteine => Methaneselenol. Se-Methyl-L-selenocysteine + H2O <=> Pyruvate + Ammonia + Methaneselenol (R09366, EC 4.4.1.1, 4.4.1.13). Catalysed by kynurenine---oxoglutarate transaminase / cysteine-S-conjugate beta-lyase / glutamine---phenylpyruvate transaminase: KYAT3 (139315163), KYAT1 (139325834); cystathionine gamma-lyase: CTH (139313966).
- Se-Methyl-L-selenocysteine => Methylselenopyruvate. Se-Methyl-L-selenocysteine + 4-Methylthio-2-oxobutanoic acid <=> Methylselenopyruvate + L-Methionine (R09373, EC 2.6.1.-). Catalysed by kynurenine---oxoglutarate transaminase / cysteine-S-conjugate beta-lyase / glutamine---phenylpyruvate transaminase: KYAT3, KYAT1.
- L-Selenocystathionine => Selenohomocysteine. L-Selenocystathionine + H2O <=> Selenohomocysteine + Ammonia + Pyruvate (R04941, EC 4.4.1.13). Catalysed by kynurenine---oxoglutarate transaminase / cysteine-S-conjugate beta-lyase / glutamine---phenylpyruvate transaminase: KYAT3, KYAT1.
- Selenohomocysteine => L-Selenomethionine. Selenohomocysteine + 5-Methyltetrahydropteroyltri-L-glutamate <=> L-Selenomethionine + Tetrahydropteroyltri-L-glutamate (R09365, EC 2.1.1.13). Catalysed by 5-methyltetrahydrofolate--homocysteine methyltransferase: MTR (139308739).
- L-Selenomethionine => Methaneselenol. L-Selenomethionine + H2O <=> Methaneselenol + Ammonia + 2-Oxobutanoate (R04770, EC 4.4.1.1). Catalysed by cystathionine gamma-lyase: CTH.
- L-Selenomethionine => Selenomethionyl-tRNA(Met). ATP + L-Selenomethionine + tRNA(Met) <=> AMP + Diphosphate + Selenomethionyl-tRNA(Met) (R04773, EC 6.1.1.10). Catalysed by methionyl-tRNA synthetase: MARS1 (139312847), RAB33A (139322549).
- Selenite => Hydrogen selenide. Hydrogen selenide + 3 NADP+ + 3 H2O <=> Selenite + 3 NADPH + 5 H+ (R03596, EC 1.8.1.9). Catalysed by thioredoxin reductase (NADPH): TXNRD3 (139312268), TXNRD1 (139319724), TXNRD2 (139321837).
- L-Seryl-tRNA(Sec) => O-Phosphoseryl-tRNA(Sec). L-Seryl-tRNA(Sec) + ATP <=> O-Phosphoseryl-tRNA(Sec) + ADP (R08223, EC 2.7.1.164). Catalysed by O-phosphoseryl-tRNA(Sec) kinase: PSTK (139317847).
- Methylselenic acid => Methaneselenol. 2 NADPH + 2 H+ + Methylselenic acid <=> 2 NADP+ + 2 H2O + Methaneselenol (R09372, EC 1.8.1.9). Catalysed by thioredoxin reductase (NADPH): TXNRD3, TXNRD1, TXNRD2.

This pathway is Selenocompound metabolism - Pituophis catenifer annectens (San Diego gophersnake).
KEGG pathway pcae00450
Class: Metabolism > Metabolism of other amino acids
